One subsystem of Gut microbiome atlas model msp_1233, a genome-scale metabolic model of unclassified RF39 Mollicutes (metagenomic species pangenome msp_1233): 3 reactions.
The model file names no subsystems; reactions are grouped by the subsystem or pathway that their identifiers have in BiGG, VMH, KEGG or MetaCyc, so a group may be only a fragment of its pathway.

reaction | equation | compartment | EC | gene rule | PMID
Acetyl-CoA:orthophosphate acetyltransferase | Phosphate + Acetyl-CoA + H+ <-> CoA + Acetylphosphate | cytosol | 2.3.1.8 | - | -
ATP:acetate phosphotransferase | ADP + Acetylphosphate -> ATP + Acetate + H+ | cytosol | 2.7.2.1, 2.7.2.15 | - | -
rxn01758 | H2O + NAD + 3-Sulfinoalanine -> NADH + H+ + L-Cysteate | cytosol | - | - | -

Subsystem: Taurine and hypotaurine metabolism